TCA cycle in Candidatus Saccharibacteria bacterium oral taxon 488 AC001

Genome GCA_005697215.1 (Other_Bacteria); 1 of 16 orthologous groups present.

- Mdh, Malate dehydrogenase (COG0039; EC 1.1.1.37): FBF24_03365 (QCT40910.1, 308 aa)
Not found in this genome: GltA (COG0372), AcnA (COG1048), AcnB (COG1049), Icd (COG0538), IcdM (COG2838), LeuB (COG0473), SucA (COG0567), SucD (COG0074), SucC (COG0045), SdhA (COG1053), SdhB/FrdB (COG0479), TtdA (COG1951), FumA (COG1838), FumC (COG0114), AllD (COG2055)
